O-Antigen repeat unit biosynthesis - Bacillus inaquosorum
KEGG pathway biq00542
Organism: Bacillus inaquosorum (Prokaryotes > Bacteria > Bacilli > Bacillus)
Genes are placed on KEGG's reference pathway by orthology. The organism may not use every step.
Class: Metabolism > Glycan biosynthesis and metabolism

O-antigen is a repetitive glycan polymer synthesized as the most variable part in the lipopolysaccharide (LPS) biosynthesis (map00541). Structural diversity of O-antigen repeat units results from genetic diversity as summarized here for completely sequenced Escherichia coli genomes, many of which are for pathogenic strains.

Genes:
AN935_17870: glycosyl transferase [K02851; EC 2.7.8.33, 2.7.8.35]
